Pathway: Toluene degradation - Pseudomonas lijiangensis
KEGG pathway plij00623
Organism: Pseudomonas lijiangensis (Prokaryotes > Bacteria > other Gammaproteobacteria > Pseudomonas)
The steps and any description are KEGG's general ones. This genome's genes are matched to them by orthology.
Class: Metabolism > Xenobiotics biodegradation and metabolism

Reactions
* 3-Chloro-2-methyldienelactone => 3-Chloro-2-methylmaleylacetate. 3-Chloro-2-methyldienelactone + H2O <=> 3-Chloro-2-methylmaleylacetate (R09220, EC 3.1.1.45). Catalysed by carboxymethylenebutenolidase: KQP88_12065.
* 2-Chloro-5-methyl-cis-dienelactone => 2-Chloro-5-methylmaleylacetate. 2-Chloro-5-methyl-cis-dienelactone + H2O <=> 2-Chloro-5-methylmaleylacetate (R09222, EC 3.1.1.45). Catalysed by carboxymethylenebutenolidase: KQP88_12065.
